# Ribosome - Flavobacterium enshiense
KEGG pathway feh03010
Organism: Flavobacterium enshiense (Prokaryotes > Bacteria > Bacteroidota > Flavobacterium)
Projected from a reference pathway through KEGG orthologs, so not all of it need apply to this organism.
Class: Genetic Information Processing > Translation

## Genes
  LZF87_05680: 16S ribosomal RNA [K01977]
  LZF87_11200: 16S ribosomal RNA [K01977]
  LZF87_13905: 16S ribosomal RNA [K01977]
  LZF87_05695: 23S ribosomal RNA [K01980]
  LZF87_11185: 23S ribosomal RNA [K01980]
  LZF87_13890: 23S ribosomal RNA [K01980]
  rrf (LZF87_05700): 5S ribosomal RNA [K01985]
  rrf (LZF87_11180): 5S ribosomal RNA [K01985]
  rrf (LZF87_13885): 5S ribosomal RNA [K01985]
  rpsA (LZF87_11120): 30S ribosomal protein S1 [K02945]
  rpsB (LZF87_01760): 30S ribosomal protein S2 [K02967]
  rpsC (LZF87_06225): 30S ribosomal protein S3 [K02982]
  rpsD (LZF87_06320): 30S ribosomal protein S4 [K02986]
  rpsE (LZF87_06280): 30S ribosomal protein S5 [K02988]
  rpsF (LZF87_12355): 30S ribosomal protein S6 [K02990]
  rpsG (LZF87_06180): 30S ribosomal protein S7 [K02992]
  rpsH (LZF87_06265): 30S ribosomal protein S8 [K02994]
  rpsI (LZF87_01755): 30S ribosomal protein S9 [K02996]
  rpsJ (LZF87_06190): 30S ribosomal protein S10 [K02946]
  rpsK (LZF87_06315): 30S ribosomal protein S11 [K02948]
  rpsL (LZF87_06175): 30S ribosomal protein S12 [K02950]
  rpsM (LZF87_06310): 30S ribosomal protein S13 [K02952]
  rpsN (LZF87_06260): 30S ribosomal protein S14 [K02954]
  rpsO (LZF87_00860): 30S ribosomal protein S15 [K02956]
  LZF87_04950: 30S ribosomal protein S16 [K02959]
  rpsQ (LZF87_06240): 30S ribosomal protein S17 [K02961]
  rpsR (LZF87_12350): 30S ribosomal protein S18 [K02963]
  rpsS (LZF87_06215): 30S ribosomal protein S19 [K02965]
  rpsT (LZF87_07510): 30S ribosomal protein S20 [K02968]
  rpsU (LZF87_00200): 30S ribosomal protein S21 [K02970]
  rplA (LZF87_00145): 50S ribosomal protein L1 [K02863]
  rplB (LZF87_06210): 50S ribosomal protein L2 [K02886]
  rplC (LZF87_06195): 50S ribosomal protein L3 [K02906]
  rplD (LZF87_06200): 50S ribosomal protein L4 [K02926]
  rplE (LZF87_06255): 50S ribosomal protein L5 [K02931]
  rplF (LZF87_06270): 50S ribosomal protein L6 [K02933]
  rplI (LZF87_12345): 50S ribosomal protein L9 [K02939]
  rplJ (LZF87_00140): 50S ribosomal protein L10 [K02864]
  rplK (LZF87_00150): 50S ribosomal protein L11 [K02867]
  rplL (LZF87_00135): 50S ribosomal protein L7/L12 [K02935]
  rplM (LZF87_01750): 50S ribosomal protein L13 [K02871]
  rplN (LZF87_06245): 50S ribosomal protein L14 [K02874]
  rplO (LZF87_06290): 50S ribosomal protein L15 [K02876]
  rplP (LZF87_06230): 50S ribosomal protein L16 [K02878]
  rplQ (LZF87_06330): 50S ribosomal protein L17 [K02879]
  rplR (LZF87_06275): 50S ribosomal protein L18 [K02881]
  rplS (LZF87_13425): 50S ribosomal protein L19 [K02884]
  rplT (LZF87_13925): 50S ribosomal protein L20 [K02887]
  rplU (LZF87_01945): 50S ribosomal protein L21 [K02888]
  rplV (LZF87_06220): 50S ribosomal protein L22 [K02890]
  rplW (LZF87_06205): 50S ribosomal protein L23 [K02892]
  rplX (LZF87_06250): 50S ribosomal protein L24 [K02895]
  LZF87_02310: 50S ribosomal protein L25/general stress protein Ctc [K02897]
  rpmA (LZF87_01940): 50S ribosomal protein L27 [K02899]
  rpmB (LZF87_07400): 50S ribosomal protein L28 [K02902]
  rpmC (LZF87_06235): 50S ribosomal protein L29 [K02904]
  rpmD (LZF87_06285): 50S ribosomal protein L30 [K02907]
  LZF87_14355: type B 50S ribosomal protein L31 [K02909]
  rpmF (LZF87_04180): 50S ribosomal protein L32 [K02911]
  rpmG (LZF87_07405): 50S ribosomal protein L33 [K02913]
  rpmH (LZF87_14295): 50S ribosomal protein L34 [K02914]
  rpmI (LZF87_13920): 50S ribosomal protein L35 [K02916]
  ykgO (LZF87_06305): type B 50S ribosomal protein L36 [K02919]
